L-cysteine biosynthesis in Cucurbita maxima

Class: Amino-acid biosynthesis. Proteins placed by automatic annotation (unreviewed entries).

Sub-pathway: L-cysteine from L-serine
Step 1 of 2: serine O-acetyltransferase (EC 2.3.1.30). Genes: LOC111465397 (A0A6J1HLW6)
  L-serine + acetyl-CoA = O-acetyl-L-serine + CoA [RHEA:24560]

Not placed at a step:
Other members. Genes: LOC111474114 (A0A6J1IC79), LOC111480608 (A0A6J1J232), LOC111497355 (A0A6J1KQK2)
